AGORA2 Streptococcus oralis subsp tigurinus UC5873 TZ95, a genome-scale metabolic model of Streptococcus oralis subsp tigurinus UC5873 TZ95: subsystems with one or two reactions

Benzoate degradation
1. 4-oxalocrotonate tautomerase (2HMCOXT), EC 5.3.2.6
   2-Hydroxymuconate <-> 4-Oxalocrotonate  (cytosol)
   Genes: TZ95_RS04215
2. 4-carboxymuconolactone decarboxylase (CMLDC), EC 4.1.1.44
   2-Carboxy-2,5-dihydro-5-oxofuran-2-acetate + proton -> 5-Oxo-4,5-dihydrofuran-2-acetate + Carbon dioxide  (cytosol)
   Genes: TZ95_RS06515

Pentose and glucuronate interconversions
1. L-arabinitol:NADP oxidoreductase (ABTOXy), EC 1.1.1.21
   L-arabinitol + Nicotinamide adenine dinucleotide phosphate <-> L-arabinose + proton + Nicotinamide adenine dinucleotide phosphate - reduced  (cytosol)
   Genes: TZ95_RS02925

Biotin metabolism
1. biotin-carboxyl-carrier-protein:carbon-dioxide ligase (ADP-forming) (BTNCLi)
   Holocarboxylase (biotin covalent bound to Lys residue of apoC) + ATP + Bicarbonate -> ADP + Carboxybiotin-carboxyl-carrier protein + proton + hydrogenphosphate  (cytosol)
   Genes: TZ95_RS06945 and unknown gene and TZ95_RS01715 and TZ95_RS06955

Heme synthesis
1. Coproporphyrinogen Oxidase (O2 Required) (CPPPGO), EC 1.3.3.3
   Coproporphyrinogen III + 2 proton + O2 -> 2 Carbon dioxide + 2 Water + Protoporphyrinogen IX  (cytosol)
   Genes: TZ95_RS05675

Nucleotide sugar metabolism
1. Glucose-1-Phosphate Thymidylyltransferase (G1PTT), EC 2.7.7.24
   dTTP + D-Glucose 1-phosphate + proton -> dTDP-glucose(2-) + Diphosphate  (cytosol)
   Genes: TZ95_RS07190
2. DTDPglucose 4, 6-Dehydratase (TDPGDH), EC 4.2.1.46
   dTDP-glucose(2-) -> dTDP-4-dehydro-6-deoxy-alpha-D-glucose(2-) + Water  (cytosol)
   Genes: TZ95_RS07180

Urea cycle
1. L-Glutamate 5-Semialdehyde Dehydratase (Spontaneous) (G5SADs)
   L-Glutamate 5-semialdehyde -> 1-Pyrroline-5-carboxylate + Water + proton  (cytosol)

Lipopolysaccharide biosynthesis
1. Glucosyltransferase IV, reversible (GLCTR4r), EC 2.4.1.-
   hydrogenphosphate + Sucrose <-> D-Fructose + D-Glucose 1-phosphate  (cytosol)
   Genes: TZ95_RS01745
2. dTDP-4-dehydrorhamnose reductase, reversible (TDPDRRr), EC 1.1.1.133
   dTDP-4-dehydro-6-deoxy-L-mannose(2-) + proton + Nicotinamide adenine dinucleotide phosphate - reduced <-> dTDP-L-rhamnose + Nicotinamide adenine dinucleotide phosphate  (cytosol)
   Genes: TZ95_RS07165

tRNA Charging
1. Glutamyl-tRNA synthetase (GLUTRS), EC 6.1.1.17
   ATP + L-glutamate + tRNA (Glu) -> AMP + L-Glutamyl-tRNA(Glu) + Diphosphate  (cytosol)
   Genes: TZ95_RS08640

Miscellaneous
1. Carboxylic Acid Dissociation (H2CO3D), EC 4.2.1.1
   Carbon dioxide + Water <-> proton + Bicarbonate  (cytosol)
   Genes: TZ95_RS01105

Biosynthesis of siderophore group nonribosomal peptides
1. isochorismatase (ICHORT), EC 3.3.2.1
   Water + Isochorismate -> 2,3-Dihydro-2,3-dihydroxybenzoate + Pyruvate  (cytosol)
   Genes: TZ95_RS06800 or TZ95_RS06090

Glyoxylate and dicarboxylate metabolism
1. Phosphoglycolate Phosphatase (PGLYCP), EC 3.1.3.18
   2-phosphonatoglycolate(3-) + Water -> glycolate + hydrogenphosphate  (cytosol)
   Genes: TZ95_RS08275

Oxidative phosphorylation
1. Inorganic Diphosphatase (PPA), EC 3.6.1.1
   Water + Diphosphate -> proton + 2 hydrogenphosphate  (cytosol)
   Genes: TZ95_RS02640

Lipoate metabolism
1. RE1944 (RE1944C), EC 2.3.1.65
   ATP + Lipoate <-> lipoyl-AMP(1-) + Diphosphate  (cytosol)
   Genes: TZ95_RS04520

ROS detoxification
1. Superoxide Dismutase (SPODM), EC 1.15.1.1
   2 proton + 2 superoxide -> Hydrogen peroxide + O2  (cytosol)
   Genes: TZ95_RS05370
2. hydrogen peroxide reductase (thioredoxin) (THIORDXi), EC 1.11.1.7
   Hydrogen peroxide + Reduced thioredoxin -> 2 Water + Oxidized thioredoxin  (cytosol)
   Genes: TZ95_RS02110

Others
1. Peptide-methionine thioredoxin-disulfide S-oxidoreductase (TRDOXOX)
   Water + Peptide-L-methionine + Oxidized thioredoxin <-> Peptide-L-methionine (R)-S-oxide + Reduced thioredoxin  (cytosol)
   Genes: TZ95_RS02775 or TZ95_RS05435

Sulfur metabolism
1. Thioredoxin reductase (EC 1.8.1.9) (TRDRr)
   proton + Nicotinamide adenine dinucleotide phosphate - reduced + Oxidized thioredoxin <-> Nicotinamide adenine dinucleotide phosphate + Reduced thioredoxin  (cytosol)
   Genes: TZ95_RS02475 or TZ95_RS03030

Bile acid synthesis
1. Xanthosine-5-Phosphate:Ammonia Ligase (AMP-Forming) (r0301), EC 6.3.4.1
   ATP + Ammonium + Xanthosine 5-phosphate -> AMP + GMP + 2 proton + Diphosphate  (cytosol)

Unassigned
1. ATP:(R)-Glycerate 3-Phosphotransferase Ec:2.7.1.31 (r0339)
   ATP + D-glycerate -> 3-Phospho-D-glycerate + ADP + proton  (cytosol)
   Genes: TZ95_RS04610 or TZ95_RS09045 or TZ95_RS01480